Cobalamin transport and metabolism - Hyphomicrobium sp. MC1
KEGG pathway hmc04980
Organism: Hyphomicrobium sp. MC1 (Prokaryotes > Bacteria > Alphaproteobacteria > Hyphomicrobium)
Genes are placed on KEGG's reference pathway by orthology. The organism may not use every step.
Class: Organismal Systems > Digestive system

[Interactions and regulation (reference wiring, genes placed by orthology)]
meaD activates Cob(II)alamin by binding.
Cobamide coenzyme activates mutA/mcmA.
Cobamide coenzyme binds meaB/HYPMC_1449 [MMAA].
meaB/HYPMC_1449 [MMAA] binds mutA/mcmA.

[Genes]
meaD (HYPMC_4886): cobalamin adenosyltransferase, methylmalonyl-CoA mutase cofactor biosynthesis protein [K00798; EC 2.5.1.17]
HYPMC_1449: putative enzyme [K07588; EC 3.6.5.-]
meaB (HYPMC_3126): methylmalonyl-CoA mutase accessory protein [K07588; EC 3.6.5.-]
mutA (HYPMC_0886): Methylmalonyl-CoA mutase small subunit [K01847; EC 5.4.99.2]
mcmA (HYPMC_0878): methylmalonyl-CoA mutase, alpha subunit [K01847; EC 5.4.99.2]
